Glyoxylate and dicarboxylate metabolism in Vibrio natriegens NBRC 15636 = ATCC 14048 = DSM 759
Subsystem of modelBC (27410/27410-2020-group-project-group-7_vibrio-natriegens), a genome-scale metabolic model of Vibrio natriegens NBRC 15636 = ATCC 14048 = DSM 759. It holds 5 reactions and 7 genes.
The model file names no subsystems; reactions are grouped by the subsystem or pathway that their identifiers have in BiGG, VMH, KEGG or MetaCyc, so a group may be only a fragment of its pathway.

reaction | equation | compartment | EC | gene rule | PMID
GLYCTO1: Glycolate oxidase | Glycolate + O2 -> Glyoxylate + Hydrogen peroxide | cytosol | 1.1.3.15 | WP_020333024.1 | -
GLXO1: Glyoxylate oxidase | Glyoxylate + H2O + NAD+ -> 2 H+ + NADH + Oxalate | cytosol | - | WP_014231945.1 or WP_020335441.1 or WP_024372674.1 | -
GLXO3r: Glyoxylate dehydrogenase | Glyoxylate + H2O + O2 -> H+ + Hydrogen peroxide + Oxalate | cytosol | 1.2.3.5 | WP_020334385.1 | -
SPT_syn: Serine-glyoxilate aminotransferase | Glyoxylate + L-Serine <-> Glycine + Hydroxypyruvate | cytosol | 2.6.1.45 | WP_020334368.1 | -
GLYO1: Glycine oxidase | Glycine + H2O + O2 -> Glyoxylate + Hydrogen peroxide + Ammonium | cytosol | 1.4.3.19, 1.4.3.3 | WP_020334812.1 | -

Genes: WP_014231945.1, WP_020335441.1, WP_024372674.1, WP_020334385.1, WP_020333024.1, WP_020334812.1, WP_020334368.1